One subsystem of Gut microbiome atlas model msp_0608, a genome-scale metabolic model of Muribaculaceae bacterium sp7 (metagenomic species pangenome msp_0608): 8 reactions.
The model file names no subsystems; reactions are grouped by the subsystem or pathway that their identifiers have in BiGG, VMH, KEGG or MetaCyc, so a group may be only a fragment of its pathway.

1. ATP:D-glucose 6-phosphotransferase, EC 2.7.1.1, 2.7.1.2
   ATP + D-Glucose -> ADP + D-glucose-6-phosphate  (cytosol)

2. 1D-myo-inositol-3-phosphate lyase (isomerizing), EC 5.5.1.4
   D-glucose-6-phosphate <-> Inositol 3-phosphate  (cytosol)

3. 1D-myo-Inositol 3-phosphate phosphahydrolase, EC 3.1.3.25
   H2O + Inositol 3-phosphate -> Phosphate + H+ + L-Inositol  (cytosol)

4. myo-Inositol:NAD+ 2-oxidoreductase, EC 1.1.1.18
   NADH + H+ + 2-Inosose -> NAD + L-Inositol  (cytosol)

5. dTTP:alpha-D-glucose-1-phosphate thymidylyltransferase, EC 2.7.7.24, 2.7.7.33
   Glucose-1-phosphate + TTP <-> PPi + dTDPglucose  (cytosol)

6. dTDPglucose 4,6-hydro-lyase, EC 4.2.1.46
   dTDPglucose -> H2O + dTDP-4-oxo-6-deoxy-D-glucose  (cytosol)

7. dTDP-4-dehydro-6-deoxy-D-glucose 3,5-epimerase, EC 5.1.3.13
   dTDP-4-oxo-6-deoxy-D-glucose <-> dTDP-4-oxo-L-rhamnose  (cytosol)

8. dTDP-6-deoxy-L-mannose:NADP+ 4-oxidoreductase, EC 1.1.1.133
   NADPH + H+ + dTDP-4-oxo-L-rhamnose -> NADP + dTDP-rhamnose  (cytosol)

Subsystem: Streptomycin biosynthesis